Organism: Cucumis sativus
Source: PlantRegMap (part 1 of 2)
Method: promoter scan with the factor's binding motif, no further support

Genes with the motif in their promoter (4312):
Cucsa.001340, Cucsa.001390, Cucsa.001820.2, Cucsa.001830, Cucsa.002270, Cucsa.002310, Cucsa.002550, Cucsa.002650, Cucsa.002660, Cucsa.002880, Cucsa.002970, Cucsa.002990, Cucsa.003200, Cucsa.003880, Cucsa.003910, Cucsa.003950, Cucsa.004430, Cucsa.004650, Cucsa.004680, Cucsa.005050, Cucsa.005060, Cucsa.005110, Cucsa.005270, Cucsa.005300, Cucsa.005370,
Cucsa.005380, Cucsa.005430, Cucsa.005460, Cucsa.005510, Cucsa.006230, Cucsa.006280, Cucsa.006950, Cucsa.007160, Cucsa.007170, Cucsa.007260, Cucsa.007330, Cucsa.007350, Cucsa.007860, Cucsa.008080, Cucsa.008880, Cucsa.010610, Cucsa.010620, Cucsa.010970, Cucsa.010990, Cucsa.011070, Cucsa.011170, Cucsa.011210, Cucsa.011360, Cucsa.011380, Cucsa.011400,
Cucsa.011490, Cucsa.011500, Cucsa.011510, Cucsa.011550, Cucsa.011560, Cucsa.011570, Cucsa.011580, Cucsa.011680, Cucsa.011720, Cucsa.011760, Cucsa.011800, Cucsa.011960, Cucsa.011970, Cucsa.012000, Cucsa.012010, Cucsa.012020, Cucsa.012030, Cucsa.012080, Cucsa.012100, Cucsa.012200, Cucsa.012440, Cucsa.012480, Cucsa.012600, Cucsa.012670, Cucsa.012680,
Cucsa.012730, Cucsa.012860, Cucsa.012950, Cucsa.013010, Cucsa.013870, Cucsa.013910, Cucsa.013930, Cucsa.013950, Cucsa.014000, Cucsa.014020, Cucsa.014030, Cucsa.014060, Cucsa.014500, Cucsa.014700, Cucsa.016390, Cucsa.016480, Cucsa.016990, Cucsa.017060, Cucsa.017440, Cucsa.017470, Cucsa.017760, Cucsa.017850, Cucsa.018060, Cucsa.018110, Cucsa.018210,
Cucsa.018220, Cucsa.018340, Cucsa.019270, Cucsa.019280, Cucsa.019330, Cucsa.019350, Cucsa.019360, Cucsa.019370, Cucsa.019590, Cucsa.019620, Cucsa.019650, Cucsa.019660, Cucsa.019870, Cucsa.020750, Cucsa.020790, Cucsa.021440, Cucsa.021670, Cucsa.021700, Cucsa.022870, Cucsa.022900, Cucsa.022950, Cucsa.022990, Cucsa.023250, Cucsa.023660, Cucsa.023750,
Cucsa.023960, Cucsa.023970, Cucsa.024010, Cucsa.024040, Cucsa.024070, Cucsa.024090, Cucsa.024120, Cucsa.025120, Cucsa.025130, Cucsa.025140, Cucsa.025190, Cucsa.025210, Cucsa.025370, Cucsa.025390, Cucsa.026480, Cucsa.026590, Cucsa.026830, Cucsa.026860, Cucsa.026870, Cucsa.027550, Cucsa.027560, Cucsa.027620, Cucsa.027720, Cucsa.027780, Cucsa.029190,
Cucsa.029450, Cucsa.029510, Cucsa.029590, Cucsa.029900, Cucsa.029910, Cucsa.029950, Cucsa.030390, Cucsa.030590, Cucsa.031210, Cucsa.031230, Cucsa.031310, Cucsa.031360, Cucsa.031390, Cucsa.031550, Cucsa.031560, Cucsa.031720, Cucsa.031760, Cucsa.031770, Cucsa.031790, Cucsa.031830, Cucsa.031980, Cucsa.031990, Cucsa.032020, Cucsa.032030, Cucsa.032050,
Cucsa.032120, Cucsa.032210, Cucsa.032260, Cucsa.032290, Cucsa.032300, Cucsa.032340, Cucsa.032440, Cucsa.032470, Cucsa.032670, Cucsa.032700, Cucsa.032710, Cucsa.032840, Cucsa.032880, Cucsa.032930, Cucsa.033030, Cucsa.033050, Cucsa.033620, Cucsa.033640, Cucsa.033670, Cucsa.033720, Cucsa.033870, Cucsa.033920, Cucsa.034380, Cucsa.034430, Cucsa.034440,
Cucsa.034450, Cucsa.034480, Cucsa.034500, Cucsa.034520, Cucsa.034580, Cucsa.034650, Cucsa.034710, Cucsa.034730, Cucsa.034750, Cucsa.034800, Cucsa.034840, Cucsa.035240, Cucsa.035260, Cucsa.036170, Cucsa.036180, Cucsa.036190, Cucsa.036400, Cucsa.037070, Cucsa.037090, Cucsa.037120, Cucsa.037400, Cucsa.038040, Cucsa.038070, Cucsa.038080, Cucsa.038100,
Cucsa.038540, Cucsa.038560, Cucsa.038810, Cucsa.038860, Cucsa.038880, Cucsa.039090, Cucsa.040110, Cucsa.040350, Cucsa.040390, Cucsa.040650, Cucsa.041500, Cucsa.041640, Cucsa.041680, Cucsa.041740, Cucsa.041830, Cucsa.042080, Cucsa.042170, Cucsa.042210, Cucsa.042250, Cucsa.042300, Cucsa.042370, Cucsa.042460, Cucsa.042490, Cucsa.042500, Cucsa.042660,
Cucsa.042670, Cucsa.042730, Cucsa.042780, Cucsa.042830, Cucsa.043090, Cucsa.043100, Cucsa.043110, Cucsa.043120, Cucsa.043130, Cucsa.043160, Cucsa.043240, Cucsa.043250, Cucsa.043320, Cucsa.043370, Cucsa.043410, Cucsa.043520, Cucsa.043550, Cucsa.043590, Cucsa.043860, Cucsa.043900, Cucsa.043920, Cucsa.043940, Cucsa.044080, Cucsa.044090, Cucsa.044270,
Cucsa.044360, Cucsa.044440, Cucsa.044490, Cucsa.044670, Cucsa.044680, Cucsa.044750, Cucsa.044820, Cucsa.044900, Cucsa.044930, Cucsa.044990, Cucsa.045020, Cucsa.045030, Cucsa.045040, Cucsa.045060, Cucsa.045170, Cucsa.045270, Cucsa.045310, Cucsa.045320, Cucsa.045440, Cucsa.045450, Cucsa.045460, Cucsa.045470, Cucsa.045610, Cucsa.045650, Cucsa.045660,
Cucsa.045670, Cucsa.045730, Cucsa.045830, Cucsa.045880, Cucsa.045960, Cucsa.046000, Cucsa.046030, Cucsa.046120, Cucsa.046130, Cucsa.046260, Cucsa.046270, Cucsa.046290, Cucsa.046300, Cucsa.046320, Cucsa.046390, Cucsa.046410, Cucsa.046430, Cucsa.046470, Cucsa.046580, Cucsa.046680, Cucsa.046900, Cucsa.046970, Cucsa.046990, Cucsa.047020, Cucsa.047040,
Cucsa.047140, Cucsa.047190, Cucsa.047260, Cucsa.047300, Cucsa.047370, Cucsa.047430, Cucsa.047550, Cucsa.047600, Cucsa.047640, Cucsa.047690, Cucsa.047750, Cucsa.047780, Cucsa.047800, Cucsa.047910, Cucsa.048050, Cucsa.048110, Cucsa.048230, Cucsa.048270, Cucsa.048370, Cucsa.048400, Cucsa.048450, Cucsa.048470, Cucsa.048500, Cucsa.048540, Cucsa.048550,
Cucsa.048620, Cucsa.048720, Cucsa.048750, Cucsa.048770, Cucsa.048780, Cucsa.048790, Cucsa.048810, Cucsa.048820, Cucsa.048830, Cucsa.048880, Cucsa.048930, Cucsa.048980, Cucsa.048990, Cucsa.049000, Cucsa.049030, Cucsa.049040, Cucsa.049060, Cucsa.049070, Cucsa.049080, Cucsa.049300, Cucsa.049500, Cucsa.049620, Cucsa.049900, Cucsa.049930, Cucsa.049960,
Cucsa.049990, Cucsa.050000, Cucsa.050010, Cucsa.050030, Cucsa.050040, Cucsa.050060, Cucsa.050210, Cucsa.050250, Cucsa.050260, Cucsa.050460, Cucsa.050470, Cucsa.050820, Cucsa.050900, Cucsa.050960, Cucsa.050990, Cucsa.051040, Cucsa.051060, Cucsa.051080, Cucsa.051120, Cucsa.051710, Cucsa.052130, Cucsa.052560, Cucsa.052670, Cucsa.052700, Cucsa.052720,
Cucsa.052750, Cucsa.052860, Cucsa.053340, Cucsa.053350, Cucsa.053410, Cucsa.053440, Cucsa.053460, Cucsa.053470, Cucsa.053650, Cucsa.053940, Cucsa.054040, Cucsa.054170, Cucsa.054180, Cucsa.054190, Cucsa.054220, Cucsa.054230, Cucsa.054270, Cucsa.054490, Cucsa.054540, Cucsa.054570, Cucsa.054580, Cucsa.054680, Cucsa.055410, Cucsa.055420, Cucsa.055870,
Cucsa.055910, Cucsa.055920, Cucsa.055930, Cucsa.055990, Cucsa.056000, Cucsa.056050, Cucsa.056070, Cucsa.056100, Cucsa.056140, Cucsa.056190, Cucsa.056200, Cucsa.056210, Cucsa.056550, Cucsa.057600, Cucsa.057630, Cucsa.057660, Cucsa.057670, Cucsa.057790, Cucsa.057820, Cucsa.057830, Cucsa.057870, Cucsa.057940, Cucsa.057970, Cucsa.058040, Cucsa.058250,
Cucsa.058290, Cucsa.058390, Cucsa.058420, Cucsa.058430, Cucsa.058440, Cucsa.058470, Cucsa.058630, Cucsa.058730, Cucsa.058800, Cucsa.058860, Cucsa.058970, Cucsa.059010, Cucsa.059050, Cucsa.059080, Cucsa.059120, Cucsa.059360, Cucsa.059600, Cucsa.059740, Cucsa.059770, Cucsa.059890, Cucsa.059900, Cucsa.059980, Cucsa.060050, Cucsa.060070, Cucsa.060080,
Cucsa.060120, Cucsa.060530, Cucsa.060560, Cucsa.060580, Cucsa.060590, Cucsa.060630, Cucsa.061570, Cucsa.061580, Cucsa.061590, Cucsa.061600, Cucsa.061640, Cucsa.061650, Cucsa.061670, Cucsa.061690, Cucsa.061720, Cucsa.061740, Cucsa.061990, Cucsa.062050, Cucsa.062060, Cucsa.062070, Cucsa.062120, Cucsa.062320, Cucsa.062530, Cucsa.063170, Cucsa.063630,
Cucsa.063670, Cucsa.063680, Cucsa.063720, Cucsa.063780, Cucsa.064820, Cucsa.065540, Cucsa.065610, Cucsa.065670, Cucsa.065700, Cucsa.065770, Cucsa.065800, Cucsa.065840, Cucsa.065850, Cucsa.066010, Cucsa.066020, Cucsa.066030, Cucsa.066050, Cucsa.066060, Cucsa.066080, Cucsa.066130, Cucsa.066170, Cucsa.066190, Cucsa.066280, Cucsa.066430, Cucsa.066540,
Cucsa.066550, Cucsa.066630, Cucsa.066640, Cucsa.066740, Cucsa.066780, Cucsa.066850, Cucsa.066870, Cucsa.066910, Cucsa.066940, Cucsa.067030, Cucsa.067070, Cucsa.067090, Cucsa.067130, Cucsa.067140, Cucsa.067270, Cucsa.067310, Cucsa.067590, Cucsa.067660, Cucsa.068360, Cucsa.068450, Cucsa.068910, Cucsa.069150, Cucsa.069160, Cucsa.069190, Cucsa.069210,
Cucsa.069300, Cucsa.069370, Cucsa.069380, Cucsa.069410, Cucsa.069440, Cucsa.069480, Cucsa.069720, Cucsa.070240, Cucsa.070440, Cucsa.070850, Cucsa.071060, Cucsa.071690, Cucsa.072150, Cucsa.072610, Cucsa.072620, Cucsa.072680, Cucsa.072770, Cucsa.072780, Cucsa.072830, Cucsa.072880, Cucsa.072960, Cucsa.073090, Cucsa.073110, Cucsa.073120, Cucsa.073130,
Cucsa.073370, Cucsa.074230, Cucsa.074250, Cucsa.074360, Cucsa.074450, Cucsa.074460, Cucsa.074540, Cucsa.074600, Cucsa.074720, Cucsa.074740, Cucsa.074760, Cucsa.074780, Cucsa.074810, Cucsa.074820, Cucsa.075280, Cucsa.075420, Cucsa.075430, Cucsa.075490, Cucsa.075520, Cucsa.075530, Cucsa.075550, Cucsa.075580, Cucsa.075600, Cucsa.075610, Cucsa.075660,
Cucsa.075690, Cucsa.075700, Cucsa.075710, Cucsa.075760, Cucsa.075790, Cucsa.075800, Cucsa.075810, Cucsa.075830, Cucsa.075840, Cucsa.075940, Cucsa.075980, Cucsa.076100, Cucsa.076120, Cucsa.076270, Cucsa.076290, Cucsa.076340, Cucsa.076370, Cucsa.076450, Cucsa.076990, Cucsa.077000, Cucsa.077010, Cucsa.077020, Cucsa.077040, Cucsa.077070, Cucsa.077080,
Cucsa.077090, Cucsa.077140, Cucsa.077180, Cucsa.077190, Cucsa.077210, Cucsa.077230, Cucsa.077270, Cucsa.077430, Cucsa.077470, Cucsa.077480, Cucsa.077510, Cucsa.077520, Cucsa.077530, Cucsa.077600, Cucsa.077610, Cucsa.077620, Cucsa.077640, Cucsa.077680, Cucsa.077690, Cucsa.077890, Cucsa.077910, Cucsa.078000, Cucsa.078060, Cucsa.078140, Cucsa.078170,
Cucsa.078200, Cucsa.078220, Cucsa.078260, Cucsa.078410, Cucsa.078420, Cucsa.078520, Cucsa.078640, Cucsa.078700, Cucsa.078710, Cucsa.078760, Cucsa.078770, Cucsa.078790, Cucsa.078820, Cucsa.079010, Cucsa.079030, Cucsa.079050, Cucsa.079080, Cucsa.079100, Cucsa.079120, Cucsa.079200, Cucsa.079370, Cucsa.079410, Cucsa.079440, Cucsa.079450, Cucsa.079500,
Cucsa.079530, Cucsa.079570, Cucsa.079590, Cucsa.079600, Cucsa.079740, Cucsa.079810, Cucsa.079870, Cucsa.079930, Cucsa.080140, Cucsa.080750, Cucsa.081210, Cucsa.081220, Cucsa.081270, Cucsa.081290, Cucsa.081300, Cucsa.083180, Cucsa.083190, Cucsa.083230, Cucsa.083250, Cucsa.083320, Cucsa.083340, Cucsa.083350, Cucsa.083600, Cucsa.083620, Cucsa.083640,
Cucsa.083710, Cucsa.083730, Cucsa.083740, Cucsa.083750, Cucsa.083780, Cucsa.083810, Cucsa.083830, Cucsa.083900, Cucsa.083940, Cucsa.084280, Cucsa.084380, Cucsa.084420, Cucsa.084440, Cucsa.084470, Cucsa.084520, Cucsa.084550, Cucsa.084580, Cucsa.084590, Cucsa.084650, Cucsa.084660, Cucsa.084740, Cucsa.084780, Cucsa.084840, Cucsa.084950, Cucsa.085240,
Cucsa.085260, Cucsa.085280, Cucsa.085620, Cucsa.085690, Cucsa.085710, Cucsa.085720, Cucsa.085730, Cucsa.085740, Cucsa.085790, Cucsa.085810, Cucsa.085870, Cucsa.085920, Cucsa.085940, Cucsa.085960, Cucsa.086190, Cucsa.086350, Cucsa.086650, Cucsa.086760, Cucsa.086780, Cucsa.086810, Cucsa.086900, Cucsa.086910, Cucsa.086950, Cucsa.086960, Cucsa.087560,
Cucsa.087590, Cucsa.087640, Cucsa.087670, Cucsa.087730, Cucsa.087760, Cucsa.087780, Cucsa.087790, Cucsa.087850, Cucsa.087960, Cucsa.088080, Cucsa.088150, Cucsa.088200, Cucsa.088250, Cucsa.088290, Cucsa.088310, Cucsa.088320, Cucsa.088330, Cucsa.088350, Cucsa.088400, Cucsa.088520, Cucsa.088530, Cucsa.088570, Cucsa.088630, Cucsa.088640, Cucsa.088680,
Cucsa.088710, Cucsa.088960, Cucsa.088990, Cucsa.089000, Cucsa.089070, Cucsa.089110, Cucsa.089150, Cucsa.089180, Cucsa.089220, Cucsa.089240, Cucsa.089330, Cucsa.089360, Cucsa.089370, Cucsa.089450, Cucsa.089460, Cucsa.089470, Cucsa.089490, Cucsa.089550, Cucsa.089600, Cucsa.089760, Cucsa.089770, Cucsa.089790, Cucsa.089900, Cucsa.089960, Cucsa.089980,
Cucsa.090020, Cucsa.090030, Cucsa.090080, Cucsa.090130, Cucsa.090190, Cucsa.090300, Cucsa.090330, Cucsa.090450, Cucsa.090460, Cucsa.090540, Cucsa.090590, Cucsa.090600, Cucsa.090610, Cucsa.090710, Cucsa.090740, Cucsa.090770, Cucsa.090790, Cucsa.090850, Cucsa.090940, Cucsa.090970, Cucsa.091010, Cucsa.091030, Cucsa.091080, Cucsa.091130, Cucsa.091370,
Cucsa.091400, Cucsa.091410, Cucsa.091490, Cucsa.091540, Cucsa.091550, Cucsa.091660, Cucsa.091760, Cucsa.091800, Cucsa.091850, Cucsa.092110, Cucsa.092220, Cucsa.092230, Cucsa.092290, Cucsa.092400, Cucsa.092410, Cucsa.092430, Cucsa.092450, Cucsa.092460, Cucsa.092470, Cucsa.092520, Cucsa.093450, Cucsa.093670, Cucsa.093720, Cucsa.093730, Cucsa.093770,
Cucsa.093840, Cucsa.093880, Cucsa.093900, Cucsa.093960, Cucsa.094070, Cucsa.094100, Cucsa.094140, Cucsa.094360, Cucsa.094370, Cucsa.094420, Cucsa.094440, Cucsa.094490, Cucsa.094570, Cucsa.094610, Cucsa.094640, Cucsa.094650, Cucsa.094670, Cucsa.094740, Cucsa.094860, Cucsa.094920, Cucsa.094940, Cucsa.094960, Cucsa.094970, Cucsa.094980, Cucsa.095030,
Cucsa.095070, Cucsa.095110, Cucsa.095120, Cucsa.095140, Cucsa.095150, Cucsa.095210, Cucsa.095230, Cucsa.095250, Cucsa.095260, Cucsa.095280, Cucsa.095300, Cucsa.095430, Cucsa.095560, Cucsa.095590, Cucsa.095600, Cucsa.095640, Cucsa.095700, Cucsa.095740, Cucsa.095770, Cucsa.095800, Cucsa.095830, Cucsa.096010, Cucsa.096090, Cucsa.096150, Cucsa.096170,
Cucsa.096240, Cucsa.096260, Cucsa.096340, Cucsa.096360, Cucsa.096390, Cucsa.096430, Cucsa.096450, Cucsa.096480, Cucsa.096540, Cucsa.096600, Cucsa.096670, Cucsa.096740, Cucsa.096800, Cucsa.096810, Cucsa.096820, Cucsa.096830, Cucsa.096890, Cucsa.096960, Cucsa.096970, Cucsa.096990, Cucsa.097050, Cucsa.097060, Cucsa.097070, Cucsa.097080, Cucsa.097090,
Cucsa.097140, Cucsa.097160, Cucsa.097200, Cucsa.097250, Cucsa.097260, Cucsa.097300, Cucsa.097400, Cucsa.097470, Cucsa.097510, Cucsa.097780, Cucsa.097830, Cucsa.097860, Cucsa.097880, Cucsa.097930, Cucsa.097980, Cucsa.098010, Cucsa.098090, Cucsa.098140, Cucsa.098170, Cucsa.098240, Cucsa.098250, Cucsa.098260, Cucsa.098300, Cucsa.098340, Cucsa.098530,
Cucsa.098580, Cucsa.098650, Cucsa.098660, Cucsa.098710, Cucsa.098780, Cucsa.099120, Cucsa.099150, Cucsa.099190, Cucsa.099240, Cucsa.099260, Cucsa.099290, Cucsa.099310, Cucsa.099370, Cucsa.099590, Cucsa.099600, Cucsa.099690, Cucsa.099710, Cucsa.099780, Cucsa.099820, Cucsa.099900, Cucsa.099910, Cucsa.099950, Cucsa.100050, Cucsa.100060, Cucsa.100110,
Cucsa.100140, Cucsa.100220, Cucsa.100270, Cucsa.100350, Cucsa.100410, Cucsa.100450, Cucsa.100470, Cucsa.100870, Cucsa.100930, Cucsa.101020, Cucsa.101060, Cucsa.101080, Cucsa.101150, Cucsa.101160, Cucsa.101310, Cucsa.101390, Cucsa.101400, Cucsa.101480, Cucsa.101490, Cucsa.101540, Cucsa.101550, Cucsa.101630, Cucsa.101670, Cucsa.101720, Cucsa.101730,
Cucsa.101740, Cucsa.101770, Cucsa.101790, Cucsa.101800, Cucsa.101880, Cucsa.101890, Cucsa.102010, Cucsa.102020, Cucsa.102120, Cucsa.102160, Cucsa.102260, Cucsa.102270, Cucsa.102300, Cucsa.102360, Cucsa.102380, Cucsa.102390, Cucsa.102400, Cucsa.102420, Cucsa.102430, Cucsa.102480, Cucsa.102490, Cucsa.102500, Cucsa.102570, Cucsa.102580, Cucsa.102620,
Cucsa.102710, Cucsa.102720, Cucsa.102750, Cucsa.102760, Cucsa.102800, Cucsa.102820, Cucsa.102840, Cucsa.102870, Cucsa.102880, Cucsa.102930, Cucsa.102960, Cucsa.103000, Cucsa.103040, Cucsa.103060, Cucsa.103140, Cucsa.103150, Cucsa.103190, Cucsa.103220, Cucsa.103370, Cucsa.103410, Cucsa.103540, Cucsa.103600, Cucsa.103610, Cucsa.103650, Cucsa.103670,
Cucsa.103860, Cucsa.103880, Cucsa.104020, Cucsa.104060, Cucsa.104170, Cucsa.104190, Cucsa.104200, Cucsa.104270, Cucsa.104330, Cucsa.104380, Cucsa.104410, Cucsa.104420, Cucsa.104430, Cucsa.104470, Cucsa.104500, Cucsa.104520, Cucsa.104550, Cucsa.104580, Cucsa.104600, Cucsa.104630, Cucsa.104640, Cucsa.104680, Cucsa.104730, Cucsa.104840, Cucsa.104910,
Cucsa.104960, Cucsa.104970, Cucsa.105190, Cucsa.105210, Cucsa.105270, Cucsa.105280, Cucsa.105330, Cucsa.105340, Cucsa.105360, Cucsa.105370, Cucsa.105400, Cucsa.105420, Cucsa.105460, Cucsa.105550, Cucsa.105560, Cucsa.105580, Cucsa.105640, Cucsa.105650, Cucsa.105680, Cucsa.105760, Cucsa.105790, Cucsa.105800, Cucsa.105830, Cucsa.105880, Cucsa.105900,
Cucsa.105910, Cucsa.105930, Cucsa.106050, Cucsa.106370, Cucsa.106400, Cucsa.106410, Cucsa.106440, Cucsa.106490, Cucsa.106510, Cucsa.106520, Cucsa.106700, Cucsa.106740, Cucsa.106750, Cucsa.106820, Cucsa.106840, Cucsa.106910, Cucsa.106950, Cucsa.106980, Cucsa.107040, Cucsa.107060, Cucsa.107100, Cucsa.107110, Cucsa.107120, Cucsa.107140, Cucsa.107160,
Cucsa.107330, Cucsa.107350, Cucsa.107360, Cucsa.107380, Cucsa.107660, Cucsa.107720, Cucsa.107770, Cucsa.107800, Cucsa.107850, Cucsa.107920, Cucsa.107960, Cucsa.107980, Cucsa.108050, Cucsa.108110, Cucsa.108160, Cucsa.108170, Cucsa.108200, Cucsa.108270, Cucsa.108420, Cucsa.108430, Cucsa.108500, Cucsa.108510, Cucsa.108520, Cucsa.108550, Cucsa.108580,
Cucsa.108590, Cucsa.108600, Cucsa.108650, Cucsa.108690, Cucsa.108770, Cucsa.108810, Cucsa.109130, Cucsa.109190, Cucsa.109250, Cucsa.109420, Cucsa.109430, Cucsa.109490, Cucsa.109500.1, Cucsa.109520, Cucsa.109570, Cucsa.109650, Cucsa.109660, Cucsa.109680, Cucsa.109790, Cucsa.109810, Cucsa.109860, Cucsa.109900, Cucsa.110090, Cucsa.111150, Cucsa.111160,
Cucsa.111170, Cucsa.111230, Cucsa.111430, Cucsa.111440, Cucsa.111480, Cucsa.111580, Cucsa.111600, Cucsa.111610, Cucsa.111710, Cucsa.111720, Cucsa.111730, Cucsa.111760, Cucsa.111790, Cucsa.111830, Cucsa.111860, Cucsa.112010, Cucsa.112060, Cucsa.112090, Cucsa.112140, Cucsa.112150, Cucsa.112220, Cucsa.112260, Cucsa.112310, Cucsa.112410, Cucsa.112480,
Cucsa.112530, Cucsa.112540, Cucsa.112590, Cucsa.112670, Cucsa.112680, Cucsa.112810, Cucsa.112840, Cucsa.112860, Cucsa.112920, Cucsa.113010, Cucsa.113030, Cucsa.113140, Cucsa.113340, Cucsa.113380, Cucsa.113460, Cucsa.113470, Cucsa.113660, Cucsa.113670, Cucsa.114160, Cucsa.114270, Cucsa.114320, Cucsa.114620, Cucsa.114650, Cucsa.114700, Cucsa.114770,
Cucsa.114790, Cucsa.114810, Cucsa.114820, Cucsa.114840, Cucsa.114890, Cucsa.114900, Cucsa.114920, Cucsa.114930, Cucsa.114990, Cucsa.115190, Cucsa.115480, Cucsa.115520, Cucsa.115600, Cucsa.115610, Cucsa.115640, Cucsa.115650, Cucsa.115670, Cucsa.115690, Cucsa.116100, Cucsa.116110, Cucsa.116130, Cucsa.116190, Cucsa.116220, Cucsa.116280, Cucsa.116310,
Cucsa.116350, Cucsa.116360, Cucsa.116480, Cucsa.116700, Cucsa.116760, Cucsa.116840, Cucsa.116960, Cucsa.116980, Cucsa.116990, Cucsa.117130, Cucsa.117140, Cucsa.117150, Cucsa.117230, Cucsa.117240, Cucsa.117280, Cucsa.117310, Cucsa.117320, Cucsa.117360, Cucsa.117660, Cucsa.117720, Cucsa.117770, Cucsa.117820, Cucsa.117830, Cucsa.117900, Cucsa.117910,
Cucsa.117920, Cucsa.117930, Cucsa.118220, Cucsa.118230, Cucsa.118250, Cucsa.118360, Cucsa.118420, Cucsa.118510, Cucsa.118560, Cucsa.118670, Cucsa.118680, Cucsa.118720, Cucsa.118750, Cucsa.118810, Cucsa.118880, Cucsa.118890, Cucsa.118900, Cucsa.118950, Cucsa.118990, Cucsa.119000, Cucsa.119020, Cucsa.119040, Cucsa.119100, Cucsa.119170, Cucsa.119200,
Cucsa.119260, Cucsa.119270, Cucsa.119340, Cucsa.119410, Cucsa.119420, Cucsa.119500, Cucsa.119670, Cucsa.119680, Cucsa.119700, Cucsa.119720, Cucsa.119810, Cucsa.119880, Cucsa.119940, Cucsa.119950.1, Cucsa.119960, Cucsa.119980, Cucsa.120020, Cucsa.120160, Cucsa.120190, Cucsa.120290, Cucsa.120350, Cucsa.120360, Cucsa.120670, Cucsa.120680, Cucsa.120710,
Cucsa.120830, Cucsa.120840, Cucsa.120930, Cucsa.120950, Cucsa.120960, Cucsa.120970, Cucsa.121050, Cucsa.121070, Cucsa.121080, Cucsa.121180, Cucsa.121420, Cucsa.121480, Cucsa.121490, Cucsa.121520, Cucsa.121580, Cucsa.121700, Cucsa.121740, Cucsa.121760, Cucsa.121810, Cucsa.121820, Cucsa.121940, Cucsa.121970, Cucsa.122010, Cucsa.122020, Cucsa.122080,
Cucsa.122100, Cucsa.122150, Cucsa.122190, Cucsa.122230, Cucsa.122310, Cucsa.122730, Cucsa.122790, Cucsa.122820, Cucsa.122830, Cucsa.122850, Cucsa.122890, Cucsa.122930, Cucsa.122990, Cucsa.123040, Cucsa.123150, Cucsa.123190, Cucsa.123200, Cucsa.123260, Cucsa.123290, Cucsa.123330, Cucsa.123430, Cucsa.123440, Cucsa.123530, Cucsa.123670, Cucsa.123680,
Cucsa.123710, Cucsa.123950, Cucsa.123970, Cucsa.124020, Cucsa.124050, Cucsa.124100, Cucsa.124160, Cucsa.124220, Cucsa.124230, Cucsa.124280, Cucsa.124290, Cucsa.124300, Cucsa.124340, Cucsa.124500, Cucsa.124700, Cucsa.124770, Cucsa.124780, Cucsa.124800, Cucsa.124840, Cucsa.124960, Cucsa.124970, Cucsa.124980, Cucsa.125000, Cucsa.125040, Cucsa.125060,
Cucsa.125300, Cucsa.125420, Cucsa.125500, Cucsa.125960, Cucsa.126130, Cucsa.126140, Cucsa.126160, Cucsa.126250, Cucsa.126260, Cucsa.126270, Cucsa.126290, Cucsa.126300, Cucsa.126370, Cucsa.126480, Cucsa.126510, Cucsa.126660, Cucsa.126670, Cucsa.126680, Cucsa.126700, Cucsa.126710, Cucsa.126750, Cucsa.126760, Cucsa.126830, Cucsa.126850, Cucsa.126860,
Cucsa.126880, Cucsa.126910, Cucsa.126940, Cucsa.126970, Cucsa.127020, Cucsa.127030, Cucsa.127040, Cucsa.127070, Cucsa.127090, Cucsa.127360, Cucsa.127380, Cucsa.127390, Cucsa.127400, Cucsa.127440, Cucsa.127530, Cucsa.127540, Cucsa.127550, Cucsa.127580, Cucsa.127860, Cucsa.127880, Cucsa.127900, Cucsa.127920, Cucsa.127990, Cucsa.128050, Cucsa.128070,
Cucsa.128200, Cucsa.128220, Cucsa.128230, Cucsa.128240, Cucsa.128270, Cucsa.128380, Cucsa.128430, Cucsa.128540, Cucsa.128590, Cucsa.128830, Cucsa.128850, Cucsa.129020, Cucsa.129060, Cucsa.129190, Cucsa.129290, Cucsa.129330, Cucsa.129350, Cucsa.129420, Cucsa.129540, Cucsa.129570, Cucsa.129590, Cucsa.129630, Cucsa.129670, Cucsa.129690, Cucsa.129700,
Cucsa.129730, Cucsa.129740, Cucsa.130000, Cucsa.130030, Cucsa.130160, Cucsa.130220, Cucsa.130230, Cucsa.130250, Cucsa.130260, Cucsa.130280, Cucsa.130290, Cucsa.130310, Cucsa.130370, Cucsa.130450, Cucsa.130460, Cucsa.130480, Cucsa.130490, Cucsa.130520, Cucsa.130560, Cucsa.130610, Cucsa.130630, Cucsa.130650, Cucsa.130730, Cucsa.130740, Cucsa.130760,
Cucsa.130790, Cucsa.130830, Cucsa.131870, Cucsa.131890, Cucsa.132210, Cucsa.132230, Cucsa.132270, Cucsa.132320, Cucsa.132410, Cucsa.132460, Cucsa.132470, Cucsa.132480, Cucsa.132500, Cucsa.132540, Cucsa.132650, Cucsa.132680, Cucsa.132690, Cucsa.132730, Cucsa.132830, Cucsa.132880, Cucsa.132890, Cucsa.132960, Cucsa.133030, Cucsa.133120, Cucsa.133130,
Cucsa.133150, Cucsa.133340, Cucsa.133360, Cucsa.133370, Cucsa.133380, Cucsa.133430, Cucsa.133440, Cucsa.133460, Cucsa.133470, Cucsa.133480, Cucsa.133630, Cucsa.134290, Cucsa.134300, Cucsa.134380, Cucsa.134450, Cucsa.134490, Cucsa.134540, Cucsa.134580, Cucsa.134680, Cucsa.134690, Cucsa.134730, Cucsa.134790, Cucsa.134810, Cucsa.135080, Cucsa.135100,
Cucsa.135230, Cucsa.135250, Cucsa.135270, Cucsa.135320, Cucsa.135390, Cucsa.135500, Cucsa.135520, Cucsa.135620, Cucsa.135650, Cucsa.135680, Cucsa.135690, Cucsa.135710, Cucsa.135770, Cucsa.135800, Cucsa.135840, Cucsa.135910, Cucsa.135920, Cucsa.136040, Cucsa.136110, Cucsa.136160, Cucsa.136170, Cucsa.136200, Cucsa.136330, Cucsa.136350, Cucsa.136380,
Cucsa.136410, Cucsa.136500, Cucsa.136560, Cucsa.136580, Cucsa.136640, Cucsa.136670, Cucsa.136700, Cucsa.136770, Cucsa.136790, Cucsa.136800, Cucsa.136810, Cucsa.136820, Cucsa.137040, Cucsa.137060, Cucsa.137400, Cucsa.137490, Cucsa.137550, Cucsa.137560, Cucsa.137650, Cucsa.137730, Cucsa.138430, Cucsa.138450, Cucsa.138670, Cucsa.138690, Cucsa.138740,
Cucsa.138780, Cucsa.138820, Cucsa.138850, Cucsa.138890, Cucsa.138960, Cucsa.139040, Cucsa.139130, Cucsa.139150, Cucsa.139170, Cucsa.139220, Cucsa.139260, Cucsa.139280, Cucsa.139300, Cucsa.139350, Cucsa.139400, Cucsa.139450, Cucsa.139560, Cucsa.139600, Cucsa.139730, Cucsa.139750, Cucsa.139770, Cucsa.140240, Cucsa.140340, Cucsa.140520, Cucsa.140600,
Cucsa.140670, Cucsa.140690, Cucsa.140700, Cucsa.140720, Cucsa.140740, Cucsa.141650, Cucsa.141660, Cucsa.141700, Cucsa.141710, Cucsa.141780, Cucsa.141800, Cucsa.141840, Cucsa.141940, Cucsa.141980, Cucsa.142030, Cucsa.142040, Cucsa.142130, Cucsa.142170, Cucsa.142200, Cucsa.142240, Cucsa.142320, Cucsa.142330, Cucsa.142390, Cucsa.142400, Cucsa.142420,
Cucsa.142430, Cucsa.142500, Cucsa.142600, Cucsa.142680, Cucsa.142720, Cucsa.142740, Cucsa.142760, Cucsa.142980, Cucsa.143050, Cucsa.143160, Cucsa.143260, Cucsa.143270, Cucsa.143330, Cucsa.143450, Cucsa.143480, Cucsa.143740, Cucsa.143770, Cucsa.143820, Cucsa.143890, Cucsa.143940, Cucsa.144000, Cucsa.144050, Cucsa.144160, Cucsa.144170, Cucsa.144190,
Cucsa.144230, Cucsa.144270, Cucsa.144290, Cucsa.144310, Cucsa.144330, Cucsa.144340, Cucsa.144360, Cucsa.144380, Cucsa.144410, Cucsa.144430, Cucsa.144440, Cucsa.144850, Cucsa.145050, Cucsa.145100, Cucsa.145320, Cucsa.146550, Cucsa.146610, Cucsa.146640, Cucsa.146690, Cucsa.146870, Cucsa.146970, Cucsa.146980, Cucsa.147040, Cucsa.147050, Cucsa.147090,
Cucsa.147340, Cucsa.147580, Cucsa.147670, Cucsa.147730, Cucsa.147740, Cucsa.147750, Cucsa.147780, Cucsa.147790, Cucsa.147850, Cucsa.147860, Cucsa.147920, Cucsa.147970, Cucsa.147980, Cucsa.148020, Cucsa.148110, Cucsa.148120, Cucsa.148160, Cucsa.148170, Cucsa.148180, Cucsa.148240, Cucsa.148280, Cucsa.148320, Cucsa.148330, Cucsa.148390, Cucsa.148510,
Cucsa.148520, Cucsa.148530, Cucsa.148580, Cucsa.148610, Cucsa.148630, Cucsa.148640, Cucsa.148720, Cucsa.148760, Cucsa.148810, Cucsa.148830, Cucsa.148860, Cucsa.148880, Cucsa.148930, Cucsa.149170, Cucsa.149200, Cucsa.149270, Cucsa.149350, Cucsa.149390, Cucsa.149430, Cucsa.149450, Cucsa.149490, Cucsa.149580, Cucsa.149600, Cucsa.149610, Cucsa.149660,
Cucsa.149700, Cucsa.149780, Cucsa.149820, Cucsa.149870, Cucsa.149890, Cucsa.149900, Cucsa.149930, Cucsa.149940, Cucsa.149980, Cucsa.150010, Cucsa.150070, Cucsa.150080, Cucsa.150170, Cucsa.150220, Cucsa.151210, Cucsa.151220, Cucsa.151320, Cucsa.151330, Cucsa.151340, Cucsa.151360, Cucsa.151610, Cucsa.151750, Cucsa.151770, Cucsa.151820, Cucsa.152040,
Cucsa.152060, Cucsa.152080, Cucsa.152090, Cucsa.152370, Cucsa.152710, Cucsa.152750, Cucsa.152760, Cucsa.152780, Cucsa.152810, Cucsa.152830, Cucsa.152840, Cucsa.152920, Cucsa.152970, Cucsa.153010, Cucsa.153050, Cucsa.153060, Cucsa.153090, Cucsa.153130, Cucsa.153260, Cucsa.153300, Cucsa.153310, Cucsa.153350, Cucsa.153360, Cucsa.153400, Cucsa.153620,
Cucsa.153870, Cucsa.154480, Cucsa.155220, Cucsa.155240, Cucsa.155260, Cucsa.155270, Cucsa.155300, Cucsa.155420, Cucsa.155470, Cucsa.155480, Cucsa.155930, Cucsa.155940, Cucsa.155950, Cucsa.155970, Cucsa.156040, Cucsa.156150, Cucsa.156220, Cucsa.156300, Cucsa.156320, Cucsa.156380, Cucsa.156390, Cucsa.156880, Cucsa.156890, Cucsa.156900, Cucsa.156920,
Cucsa.156940, Cucsa.157010, Cucsa.157050, Cucsa.157100, Cucsa.157150, Cucsa.157170, Cucsa.157300, Cucsa.157320, Cucsa.157360, Cucsa.157370, Cucsa.157400, Cucsa.157420, Cucsa.157430, Cucsa.157480, Cucsa.157530, Cucsa.157800, Cucsa.157810, Cucsa.157850, Cucsa.157920, Cucsa.157930, Cucsa.157990, Cucsa.158010, Cucsa.158050, Cucsa.158260, Cucsa.158290,
Cucsa.158420, Cucsa.158430, Cucsa.158520, Cucsa.158550, Cucsa.158560, Cucsa.158600, Cucsa.158650, Cucsa.158660, Cucsa.158670, Cucsa.158870, Cucsa.158880, Cucsa.158930, Cucsa.159100, Cucsa.159110, Cucsa.159350, Cucsa.159380, Cucsa.159660, Cucsa.159680, Cucsa.159780, Cucsa.159790, Cucsa.159800, Cucsa.159810, Cucsa.159820, Cucsa.159970, Cucsa.160020,
Cucsa.160080, Cucsa.160090, Cucsa.160140, Cucsa.160220, Cucsa.160310, Cucsa.160430, Cucsa.160490, Cucsa.160580, Cucsa.160610, Cucsa.160670, Cucsa.160680, Cucsa.160710, Cucsa.160760, Cucsa.160780, Cucsa.160830, Cucsa.160930, Cucsa.160940, Cucsa.160960, Cucsa.160970, Cucsa.161160, Cucsa.161190, Cucsa.161200, Cucsa.161220, Cucsa.161280, Cucsa.161450,
Cucsa.161510, Cucsa.161590, Cucsa.161600, Cucsa.161630, Cucsa.161640, Cucsa.161760, Cucsa.161840, Cucsa.162060, Cucsa.162070, Cucsa.162080, Cucsa.162090, Cucsa.162100, Cucsa.162190, Cucsa.162270, Cucsa.162420, Cucsa.162440, Cucsa.162510, Cucsa.162530, Cucsa.162590, Cucsa.162680, Cucsa.162730, Cucsa.162760, Cucsa.162780, Cucsa.162860, Cucsa.162970,
Cucsa.162990, Cucsa.163040, Cucsa.163050, Cucsa.163070, Cucsa.163090, Cucsa.163110, Cucsa.163120, Cucsa.163130, Cucsa.163160, Cucsa.163180, Cucsa.163200, Cucsa.163220, Cucsa.163260, Cucsa.163540, Cucsa.163640, Cucsa.163660, Cucsa.163720, Cucsa.163790, Cucsa.163800, Cucsa.164290, Cucsa.164360, Cucsa.164380, Cucsa.164610, Cucsa.164660, Cucsa.164720,
Cucsa.164740, Cucsa.164830, Cucsa.164840, Cucsa.164890, Cucsa.164920, Cucsa.164930, Cucsa.164980, Cucsa.165010, Cucsa.165050, Cucsa.165060, Cucsa.165100, Cucsa.165130, Cucsa.165160, Cucsa.165190, Cucsa.165210, Cucsa.165240, Cucsa.165270, Cucsa.165380, Cucsa.165390, Cucsa.165420, Cucsa.165590, Cucsa.165620, Cucsa.165650, Cucsa.165770, Cucsa.165870,
Cucsa.166060, Cucsa.166080, Cucsa.166090, Cucsa.166110, Cucsa.166190, Cucsa.166230, Cucsa.166330, Cucsa.166340, Cucsa.166450, Cucsa.166480, Cucsa.166730, Cucsa.166750, Cucsa.166780, Cucsa.166900, Cucsa.166960, Cucsa.166970, Cucsa.166980, Cucsa.167000, Cucsa.167050, Cucsa.167090, Cucsa.167130, Cucsa.167170, Cucsa.167180, Cucsa.167340, Cucsa.167420,
Cucsa.167450, Cucsa.167540, Cucsa.167590, Cucsa.168260, Cucsa.168270, Cucsa.168290, Cucsa.168370, Cucsa.169030, Cucsa.169050, Cucsa.169070, Cucsa.169110, Cucsa.169230, Cucsa.169240, Cucsa.169270, Cucsa.169610, Cucsa.169830, Cucsa.169860, Cucsa.170010, Cucsa.170040, Cucsa.170050, Cucsa.170370, Cucsa.170720, Cucsa.170730, Cucsa.171240, Cucsa.172070,
Cucsa.172090, Cucsa.172250, Cucsa.172290, Cucsa.172340, Cucsa.172680, Cucsa.172960, Cucsa.173450, Cucsa.173540, Cucsa.173630, Cucsa.174080, Cucsa.174110, Cucsa.174130, Cucsa.174360, Cucsa.174380, Cucsa.174410, Cucsa.174430, Cucsa.174460, Cucsa.174470, Cucsa.174580, Cucsa.174600, Cucsa.174610, Cucsa.174620, Cucsa.174650, Cucsa.174700, Cucsa.174720,
Cucsa.174760, Cucsa.174840, Cucsa.175250, Cucsa.175290, Cucsa.175340, Cucsa.175350, Cucsa.175370, Cucsa.175410, Cucsa.175420, Cucsa.175460, Cucsa.175500, Cucsa.175520, Cucsa.175550, Cucsa.175580, Cucsa.175620, Cucsa.175650, Cucsa.175690, Cucsa.175720, Cucsa.175780, Cucsa.175810, Cucsa.175890, Cucsa.175910, Cucsa.176000, Cucsa.176110, Cucsa.176170,
Cucsa.176200, Cucsa.176360, Cucsa.176370, Cucsa.176380, Cucsa.176400, Cucsa.176430, Cucsa.176500, Cucsa.176580, Cucsa.176610, Cucsa.176680, Cucsa.176810, Cucsa.176820, Cucsa.176840, Cucsa.176870, Cucsa.176880, Cucsa.176900, Cucsa.176960, Cucsa.177010, Cucsa.177040, Cucsa.177100, Cucsa.177170, Cucsa.177190, Cucsa.177240, Cucsa.177250, Cucsa.177320,
Cucsa.177410, Cucsa.177440, Cucsa.177490, Cucsa.177560, Cucsa.177690, Cucsa.178130, Cucsa.178140, Cucsa.178180, Cucsa.178210, Cucsa.178240, Cucsa.178300, Cucsa.178330, Cucsa.178410, Cucsa.178440, Cucsa.178600, Cucsa.178610, Cucsa.178650, Cucsa.178660, Cucsa.178750, Cucsa.178810, Cucsa.178840, Cucsa.178920, Cucsa.179010, Cucsa.179440, Cucsa.179660,
Cucsa.179730, Cucsa.179740, Cucsa.179750, Cucsa.179780, Cucsa.179790, Cucsa.179880, Cucsa.179990, Cucsa.180010, Cucsa.180060, Cucsa.180070, Cucsa.180110, Cucsa.180120, Cucsa.180130, Cucsa.180200, Cucsa.180410, Cucsa.180480, Cucsa.180540, Cucsa.180550, Cucsa.180580, Cucsa.181150, Cucsa.181170, Cucsa.181190, Cucsa.181450, Cucsa.181700, Cucsa.181720,
Cucsa.181730, Cucsa.181760, Cucsa.181790, Cucsa.181870, Cucsa.181920, Cucsa.181940, Cucsa.181970, Cucsa.182030, Cucsa.182070, Cucsa.182100, Cucsa.182120, Cucsa.182130, Cucsa.182150, Cucsa.182210, Cucsa.182220, Cucsa.183360, Cucsa.183380, Cucsa.183400, Cucsa.183450, Cucsa.184270, Cucsa.184310, Cucsa.184330, Cucsa.184340, Cucsa.184410, Cucsa.184490

Regulon: Cucsa.310360 targets
